# Protein modification > phosphorylation > TKL protein kinase superfamily > receptor-like protein kinase (RLCK-V)

Organism: Schrenkiella parvula
Source: MapMan bin assignment (PLAZA 5.0)

Genes assigned to this bin (11):
- Sp6g00810
- Sp2g06000
- Sp1g08050
- Sp6g25820
- Sp4g13420
- Sp4g25090
- Sp1g00780
- Sp7g32290
- Sp5g03880
- Sp6g02540
- Sp3g15590

Identifier: 18.4.1.35
Parent bin: Protein modification > phosphorylation > TKL protein kinase superfamily
